# Styrene degradation - Curtobacterium citreum
KEGG pathway ccit00643
Organism: Curtobacterium citreum (Prokaryotes > Bacteria > Actinomycetota > Curtobacterium)
Derived from the reference map by orthology, which does not show that the pathway is active here.
Class: Metabolism > Xenobiotics biodegradation and metabolism

Reactions:
  Acrylamide => Acrylic acid. Acrylic acid + Ammonia <=> Acrylamide + H2O (R05551, EC 3.5.1.4). Catalysed by amidase: QPK07_03405, QPK07_04280, QPK07_07990, QPK07_08655, QPK07_09680.
  3-Vinylcatechol => 2-Hydroxy-6-oxoocta-2,4,7-trienoate. 3-Vinylcatechol + Oxygen <=> 2-Hydroxy-6-oxoocta-2,4,7-trienoate (R05404, EC 1.13.11.2). Catalysed by catechol 2,3-dioxygenase: QPK07_02925.
  2-Phenylacetamide => Phenylacetic acid. 2-Phenylacetamide + H2O <=> Phenylacetic acid + Ammonia (R02540, EC 3.5.1.4). Catalysed by amidase: QPK07_03405, QPK07_04280, QPK07_07990, QPK07_08655, QPK07_09680.
